CEP120: predicted functional interactions
Reactome functional interaction network. Organism: Homo sapiens.

- CEP120 has a predicted functional interaction (classifier score) with CAMSAP1 (0.89), CEP135 (0.95), CEP192 (0.89), CPAP (0.89), HAUS1 (0.89), HAUS2 (0.89), HAUS6 (0.91), HAUS8 (0.89), MAP7D3 (0.89), PCM1 (0.90).